Valine, leucine and isoleucine degradation - Campylobacter gracilis
KEGG pathway cgra00280
Organism: Campylobacter gracilis (Prokaryotes > Bacteria > Campylobacterota > Campylobacter)
Derived from the reference map by orthology, which does not show that the pathway is active here.
Class: Metabolism > Amino acid metabolism

## Reactions
L-Leucine <=> 4-Methyl-2-oxopentanoate. L-Leucine + 2-Oxoglutarate <=> 4-Methyl-2-oxopentanoate + L-Glutamate (R01090, EC 2.6.1.42). Catalysed by branched-chain amino acid aminotransferase: ilvE (CGRAC_0146).
(S)-Methylmalonate semialdehyde => Methylmalonate. (S)-Methylmalonate semialdehyde + NAD+ + H2O <=> Methylmalonate + NADH + H+ (R03869, EC 1.2.1.3). Catalysed by aldehyde dehydrogenase (NAD+): aldB (CGRAC_0397).
L-Valine <=> 3-Methyl-2-oxobutanoic acid. L-Valine + 2-Oxoglutarate <=> 3-Methyl-2-oxobutanoic acid + L-Glutamate (R01214, EC 2.6.1.42). Catalysed by branched-chain amino acid aminotransferase: ilvE.
L-Isoleucine <=> (S)-3-Methyl-2-oxopentanoic acid. L-Isoleucine + 2-Oxoglutarate <=> (S)-3-Methyl-2-oxopentanoic acid + L-Glutamate (R02199, EC 2.6.1.42). Catalysed by branched-chain amino acid aminotransferase: ilvE.
